One subsystem of EMBL GEMs Azospirillum lipoferum R1C, a genome-scale metabolic model of Azospirillum lipoferum R1C: 11 reactions and 6 genes.
The model file names no subsystems; reactions are grouped by the subsystem or pathway that their identifiers have in BiGG, VMH, KEGG or MetaCyc, so a group may be only a fragment of its pathway.

1. Aldehyde dehydrogenase  propanal  NAD
   H2O + NAD+ + Propanal -> 2 H+ + NADH + Propionate (n-C3:0)  (cytosol)
   Genes: WP_085557649.1

2. Aldehyde dehydrogenase  aminoacetaldehyde  NAD
   H2O + NAD+ + Aminoacetaldehyde -> Glycine + H+ + NADH  (cytosol)
   Genes: WP_085557649.1

3. Aldehyde dehydrogenase  hexanal  NAD, EC 1.2.1.3, 1.2.1.36, 1.2.1.48
   H2O + NAD+ + Hexanal -> 2 H+ + Hexanoate (n-C6:0) + NADH  (cytosol)
   Genes: WP_085557649.1

4. Beta glucosidase  cellobiose, EC 3.2.1.21, 3.2.1.74
   H2O + Cellobiose -> 2 D-Glucose  (extracellular space)
   Genes: WP_085552357.1

5. Beta glucosidase  methyl alpha D glucoside, EC 3.2.1.21
   H2O + Alpha Methyl D glucoside -> D-Glucose + Methanol  (extracellular space)
   Genes: WP_085552357.1

6. Beta glucosidase, EC 3.2.1.21
   H2O + Beta Methylglucoside -> D-Glucose + Methanol  (extracellular space)
   Genes: WP_085552357.1

7. FORAMD, EC 3.5.1.49
   H2O + Formamide -> Formate + Ammonium  (cytosol)
   Genes: WP_085554511.1

8. Glyoxalate carboligase, EC 4.1.1.47
   2 Glyoxylate + H+ -> CO2 + 2 Hydroxy 3 oxopropanoate  (cytosol)
   Genes: WP_085554771.1

9. 2 hydroxy 3 oxopropionate reductase  NAD, EC 1.1.1, 1.1.1.60
   (R)-Glycerate + NAD+ <-> H+ + NADH + 2 Hydroxy 3 oxopropanoate  (cytosol)
   Genes: WP_085555103.1

10. Inositol catabolic reactions  lumped
   ATP + 2-Inosose -> ADP + Dihydroxyacetone phosphate + 2 H+ + Malonate semialdehyde  (cytosol)

11. Salicin 6 phosphate glucohydrolase, EC 3.2.1.86
   H2O + Salicin 6-phosphate -> D-Glucose 6-phosphate + 2 Hydroxymethyl phenol  (cytosol)
   Genes: WP_085552350.1

Subsystem: Carbohydrates and related molecules